23S rRNA modification in Candidatus Methylomirabilis oxyfera

Genome GCA_000091165.1 (Other_Bacteria); 5 of 12 orthologous groups present.

- RlmK, 23S rRNA G2069 N7-methylase RlmK or C1962 C5-methylase RlmI (COG1092; EC 2.1.1.264): DAMO_2659 (CBE69732.1, 746 aa)
- RlmL, 23S rRNA G2445 N2-methylase RlmL (COG0116; EC 2.1.1.173): DAMO_2659 (CBE69732.1, 746 aa)
- RlmN, 23S rRNA A2503 and tRNA A37 adenine C2-methylase RlmN (COG0820; EC 2.1.1.192): DAMO_2057 (CBE69107.1, 372 aa)
- RlhA, 23S rRNA C2501 and tRNA U34 5'-hydroxylation protein RlhA/YrrN/YrrO (COG0826): DAMO_2357 (CBE69405.1, 322 aa), DAMO_2359 (CBE69407.1, 331 aa), DAMO_2360 (CBE69408.1, 318 aa), DAMO_2361 (CBE69409.1, 306 aa)
- RluA, 23S rRNA- or tRNA-specific pseudouridine synthase RluA (COG0564; EC 5.4.99.28;EC 5.4.99.29): DAMO_3138 (CBE70211.1, 314 aa)
Not found in this genome: RlmE (COG0293), RlmF (COG3129), RlmH (COG1576), RlmJ (COG2961), RlmM (COG2933), MrnC (COG1939), YhaM (COG3481)
